Regulation of RUNX2 expression and activity

Organism: Drosophila melanogaster
Source: Reactome R-DME-8939902

Inferred computationally, by protein orthology, from the curated human pathway; names of forms and residue numbers follow that pathway's proteins.

PMID: 21931630, 12434156, 11857736, 12434152, 10572046, 18541707, 15703179, 12923053, 16728642, 23403054, 22422618, 12000792, 26778333, 16115867, 16901655, 12738770, 25260729, 15030764, 10911365, 16751105, 10215629

Parent pathway: Transcriptional regulation by RUNX2

Steps in order:

Step 1: SCF(SKP2) complex binds RUNX2
Reaction: SCF (SKP2) complex + RUNX2 -> RUNX2:SCF(SKP2)
Takes place in: nucleoplasm
Where:
  SCF (SKP2) complex = complex of SKP2, CUL1, SkpA, RBX1 (Roc1a)
  RUNX2 = any of Homologues of RUNX2-P1, Homologues of RUNX2-P2
  Homologues of RUNX2-P1 = any of RunxA(1-521), run(1-521), RunxB(1-521), lz(1-521)
  Homologues of RUNX2-P2 = any of RunxA(1-507), run(1-507), RunxB(1-507), lz(1-507)
  RUNX2:SCF(SKP2) = complex of SCF (SKP2) complex, RUNX2
PMID: 26091038, 26778333
Followed by: step 2

Step 2: SCF(SKP2) polyubiquitinates RUNX2
Reaction: 3 Ubiquitin + RUNX2:SCF(SKP2) -> SCF (SKP2) complex + PolyUb-RUNX2
Takes place in: nucleoplasm
Catalysed by: RUNX2:SCF(SKP2), ubiquitin protein ligase activity (active unit: SCF (SKP2) complex) (EC 2.3.2.-)
Where:
  Ubiquitin = any of RpL40(1-76), Ubi-p5E(1-76), UBI-P63E 1, UBI-P63E 2, UBI-P63E 3, UBI-P63E 11 (RpS27A), RpS27A(77-152)
  PolyUb-RUNX2 = any of Homologues of PolyUb-RUNX2-P1, Homologues of PolyUb-RUNX2-P2
  Homologues of PolyUb-RUNX2-P1 = any of PolyUb-RUNX2-P1 (RunxA), PolyUb-RUNX2-P1, PolyUb-RUNX2-P1 (RunxB), PolyUb-RUNX2-P1 (lz)
  PolyUb-RUNX2-P1 (RunxA): with ubiquitinylated lysine
  PolyUb-RUNX2-P1: with ubiquitinylated lysine
  PolyUb-RUNX2-P1 (RunxB): with ubiquitinylated lysine
  PolyUb-RUNX2-P1 (lz): with ubiquitinylated lysine
  Homologues of PolyUb-RUNX2-P2 = any of PolyUb-RUNX2-P2 (RunxA), PolyUb-RUNX2-P2, PolyUb-RUNX2-P2 (RunxB), PolyUb-RUNX2-P2 (lz)
  PolyUb-RUNX2-P2 (RunxA): with ubiquitinylated lysine
  PolyUb-RUNX2-P2: with ubiquitinylated lysine
  PolyUb-RUNX2-P2 (RunxB): with ubiquitinylated lysine
  PolyUb-RUNX2-P2 (lz): with ubiquitinylated lysine
PMID: 26091038, 26778333
Followed by: step 3

Step 3: 26S proteasome degrades PolyUb-RUNX2
Reaction: PolyUb-RUNX2 -> 3 Ubiquitin
Takes place in: nucleoplasm
Catalysed by: 26S proteasome, endopeptidase activity
Where:
  26S proteasome = complex of 20S core particle, 19S regulatory particle
  20S core particle = complex of 2 20S CP outer ring, 2 20S CP inner ring
  20S CP outer ring = complex of Prosalpha7, Prosalpha6, Prosalpha5, Prosalpha2, Prosalpha3, Prosalpha1, Homologues of PSMA7
  Homologues of PSMA7 = any of Prosalpha4, Prosalpha4T1, Prosalpha4T2
  20S CP inner ring = complex of Prosbeta1(35-239), Prosbeta3, Ghost homologue of PSMB1, Prosbeta4, Prosbeta5(60-263), Prosbeta2(44-277), Prosbeta7(46-264)
  19S regulatory particle = complex of 19S RP base, 19S RP lid
  19S RP base = complex of Rpn2, PSMC2:PSMC1:PSMD2, PSMC4:PSMC5, Rpn13, PSMC3:PSMC6
  PSMC2:PSMC1:PSMD2 = complex of Rpn1, PSMC2:PSMC1
  PSMC2:PSMC1 = complex of PSMC1 (Rpt2), Rpt1
  PSMC4:PSMC5 = complex of Rpt3, PSMC5 (Rpt6)
  PSMC3:PSMC6 = complex of Rpt4, Rpt5
  19S RP lid = complex of 19S RP lid particle 2, Rpn12
  19S RP lid particle 2 = complex of 19S RP Lid Module 1, 19S RP lid particle 3
  19S RP Lid Module 1 = complex of Rpn6, PSMD7:PSMD12:PSMD13:PSMD14
  PSMD7:PSMD12:PSMD13:PSMD14 = complex of PSMD14 (Rpn11), Rpn9, Rpn5, Rpn8
  19S RP lid particle 3 = complex of Rpn3, Rpn7, Ghost homologue of SEM1
PMID: 26091038, 26778333

Step 4: RUNX2 binds STUB1
Reaction: STUB1 + RUNX2 -> RUNX2:STUB1
Takes place in: cytosol
Where:
  RUNX2:STUB1 = complex of STUB1, RUNX2
PMID: 18541707
Followed by: step 5

Step 5: STUB1 polyubiquitinates RUNX2
Reaction: RUNX2:STUB1 + 3 ubiquitin -> STUB1 + PolyUb-RUNX2
Takes place in: cytosol
Catalysed by: RUNX2:STUB1, ubiquitin protein ligase activity (active unit: STUB1) (EC 2.3.2.-)
Where:
  ubiquitin = any of UBI-P63E 12 (RpL40), Ubi-p5E(1-76), UBI-P63E 1, UBI-P63E 2, UBI-P63E 3, UBI-P63E 11 (RpS27A), RpS27A(77-152)
PMID: 18541707

Genes (45): Cul1, Prosalpha1, Prosalpha2, Prosalpha3, Prosalpha4, Prosalpha4T1, Prosalpha4T2, Prosalpha5, Prosalpha6, Prosalpha7, Prosbeta1, Prosbeta2, Prosbeta3, Prosbeta4, Prosbeta5, Prosbeta7, Roc1a, RpL40, RpS27A, Rpn1, Rpn11, Rpn12, Rpn13, Rpn2, Rpn3, Rpn5, Rpn6, Rpn7, Rpn8, Rpn9, Rpt1, Rpt2, Rpt3, Rpt4, Rpt5, Rpt6, RunxA, RunxB, STUB1, Skp2, SkpA, Ubi-p5E, Ubi-p63E, lz, run